Tricarboxylic acid cycle in Janibacter limosus

Class: Carbohydrate metabolism. Proteins placed by automatic annotation (unreviewed entries).

Sub-pathway: (S)-malate from fumarate
Step 1 of 1: fumarate hydratase (EC 4.2.1.2). Genes: fumC (EXU32_16905, A0A4P6N0M8)
  (S)-malate = fumarate + H2O [RHEA:12460]

Sub-pathway: isocitrate from oxaloacetate
Step 1 of 2: citrate synthase (unknown stereospecificity) (EC 2.3.3.16); citrate (Si)-synthase (EC 2.3.3.1). Genes: EXU32_11450 (A0A4P6MXP9)
  oxaloacetate + acetyl-CoA + H2O = citrate + CoA + H(+) [RHEA:16845]
Step 2 of 2: aconitate hydratase (EC 4.2.1.3). Genes: EXU32_07695 (A0A4P6MWC7)
  citrate = D-threo-isocitrate [RHEA:10336]

Sub-pathway: succinyl-CoA from 2-oxoglutarate (dehydrogenase route)
Step 1 of 1: dihydrolipoyllysine-residue succinyltransferase (EC 2.3.1.61); oxoglutarate dehydrogenase (succinyl-transferring) (EC 1.2.4.2). Genes: EXU32_10720 (A0A4P6MY69)
  N(6)-[(R)-dihydrolipoyl]-L-lysyl-[protein] + succinyl-CoA = N(6)-[(R)-S(8)-succinyldihydrolipoyl]-L-lysyl-[protein] + CoA [RHEA:15213]
  N(6)-[(R)-lipoyl]-L-lysyl-[protein] + 2-oxoglutarate + H(+) = N(6)-[(R)-S(8)-succinyldihydrolipoyl]-L-lysyl-[protein] + CO2 [RHEA:12188]

Sub-pathway: succinate from succinyl-CoA (ligase route)
Step 1 of 1: succinate--CoA ligase (ADP-forming) (EC 6.2.1.5); succinate--CoA ligase (GDP-forming) (EC 6.2.1.4). Genes: sucC (EXU32_02595, A0A4P6MRL1), sucD (EXU32_02600, A0A4P6MVD9)
  succinate + ATP + CoA = succinyl-CoA + ADP + phosphate [RHEA:17661]
  GTP + succinate + CoA = succinyl-CoA + GDP + phosphate [RHEA:22120]

Not placed at a step:
Other members. Genes: EXU32_13020 (A0A4P6MYM6)
